Pathway: Cationic antimicrobial peptide (CAMP) resistance - Ancylobacter pratisalsi
KEGG pathway apra01503
Organism: Ancylobacter pratisalsi (Prokaryotes > Bacteria > Alphaproteobacteria > Ancylobacter)
Projected from a reference pathway through KEGG orthologs, so not all of it need apply to this organism.
Class: Human Diseases > Drug resistance: antimicrobial

[Interactions and regulation (reference wiring, genes placed by orthology)]
* G3A50_06165 [prtC] inhibits LL-37.
* G3A50_10515 [acrA] group (G3A50_10515 [acrA], G3A50_13760 [acrA], G3A50_15500 [acrA], G3A50_20240 [acrA], G3A50_21860 [acrA]) binds G3A50_10520 [acrB] group (G3A50_10520 [acrB], G3A50_11940 [acrB], G3A50_13755 [acrB], G3A50_15505 [acrB], G3A50_20235 [acrB], G3A50_21865 [acrB]).
* The complex of G3A50_10515 [acrA] group + G3A50_10520 [acrB] group binds G3A50_18955 [tolC]/G3A50_19330 [tolC].
* lpxA activates KDO2-lipid A.

[Genes]
* G3A50_06165: hypothetical protein [K01406; EC 3.4.24.40]
* G3A50_01255: N-acetylmuramoyl-L-alanine amidase [K01448; EC 3.5.1.28]
* G3A50_00870: L,D-transpeptidase [K19236]
* G3A50_01790: L,D-transpeptidase family protein [K19236]
* G3A50_03290: L,D-transpeptidase [K19236]
* G3A50_03410: L,D-transpeptidase [K19236]
* G3A50_08580: L,D-transpeptidase [K19236]
* G3A50_08695: L,D-transpeptidase [K19236]
* G3A50_09280: L,D-transpeptidase [K19236]
* G3A50_13660: L,D-transpeptidase [K19236]
* G3A50_06655: Do family serine endopeptidase [K04771; EC 3.4.21.107]
* G3A50_16420: Do family serine endopeptidase [K04771; EC 3.4.21.107]
* G3A50_10515: efflux RND transporter periplasmic adaptor subunit [K03585]
* G3A50_13760: efflux RND transporter periplasmic adaptor subunit [K03585]
* G3A50_15500: efflux RND transporter periplasmic adaptor subunit [K03585]
* G3A50_20240: efflux RND transporter periplasmic adaptor subunit [K03585]
* G3A50_21860: efflux RND transporter periplasmic adaptor subunit [K03585]
* G3A50_10520: efflux RND transporter permease subunit [K18138]
* G3A50_11940: multidrug efflux RND transporter permease subunit [K18138]
* G3A50_13755: efflux RND transporter permease subunit [K18138]
* G3A50_15505: efflux RND transporter permease subunit [K18138]
* G3A50_20235: efflux RND transporter permease subunit [K18138]
* G3A50_21865: efflux RND transporter permease subunit [K18138]
* G3A50_18955: TolC family protein [K12340]
* G3A50_19330: TolC family outer membrane protein [K12340]
* lpxA (G3A50_19695): acyl-ACP--UDP-N-acetylglucosamine O-acyltransferase [K00677; EC 2.3.1.129]
